Pathway: Riboflavin metabolism - Methylacidimicrobium sp. AP8
KEGG pathway meap00740
Organism: Methylacidimicrobium sp. AP8 (Prokaryotes > Bacteria > Verrucomicrobiota > Methylacidimicrobium)
The steps and any description are KEGG's general ones. This genome's genes are matched to them by orthology.
Class: Metabolism > Metabolism of cofactors and vitamins

Riboflavin biosynthesis, plants and bacteria, GTP => riboflavin/FMN/FAD (module M00125, partly present)
Step 1: GTP => 2,5-Diamino-6-(5-phospho-D-ribosylamino)pyrimidin-4(3H)-one. GTP + 4 H2O <=> Formate + 2,5-Diamino-6-(5-phospho-D-ribosylamino)pyrimidin-4(3H)-one + 2 Orthophosphate (R00425, EC 3.5.4.25). Catalysed by 3,4-dihydroxy 2-butanone 4-phosphate synthase / GTP cyclohydrolase II: ribBA (MTHMO_2311).
Step 2: 2,5-Diamino-6-(5-phospho-D-ribosylamino)pyrimidin-4(3H)-one => 5-Amino-6-(5'-phosphoribosylamino)uracil. 2,5-Diamino-6-(5-phospho-D-ribosylamino)pyrimidin-4(3H)-one + H2O <=> 5-Amino-6-(5'-phosphoribosylamino)uracil + Ammonia (R03459, EC 3.5.4.26). Catalysed by diaminohydroxyphosphoribosylaminopyrimidine deaminase / 5-amino-6-(5-phosphoribosylamino)uracil reductase: ribD (MTHMO_0525).
Step 3: 5-Amino-6-(5'-phosphoribosylamino)uracil => 5-Amino-6-(5'-phospho-D-ribitylamino)uracil. 5-Amino-6-(5'-phospho-D-ribitylamino)uracil + NADP+ <=> 5-Amino-6-(5'-phosphoribosylamino)uracil + NADPH + H+ (R03458, EC 1.1.1.193). Catalysed by diaminohydroxyphosphoribosylaminopyrimidine deaminase / 5-amino-6-(5-phosphoribosylamino)uracil reductase: ribD.
Step 4: 5-Amino-6-(5'-phospho-D-ribitylamino)uracil => 5-Amino-6-(1-D-ribitylamino)uracil. Reaction R07280. No gene is listed for this step.
Step 5: New starting compound: D-Ribulose 5-phosphate => L-3,4-Dihydroxybutan-2-one 4-phosphate. D-Ribulose 5-phosphate <=> L-3,4-Dihydroxybutan-2-one 4-phosphate + Formate (R07281, EC 4.1.99.12). Catalysed by 3,4-dihydroxy 2-butanone 4-phosphate synthase / GTP cyclohydrolase II: ribBA.
Step 6: 5-Amino-6-(1-D-ribitylamino)uracil + L-3,4-Dihydroxybutan-2-one 4-phosphate => 6,7-Dimethyl-8-(D-ribityl)lumazine. 5-Amino-6-(1-D-ribitylamino)uracil + L-3,4-Dihydroxybutan-2-one 4-phosphate <=> 6,7-Dimethyl-8-(D-ribityl)lumazine + 2 H2O + Orthophosphate (R04457, EC 2.5.1.78). Catalysed by 6,7-dimethyl-8-ribityllumazine synthase: ribH (MTHMO_0522).
Step 7: 6,7-Dimethyl-8-(D-ribityl)lumazine => Riboflavin. 2 6,7-Dimethyl-8-(D-ribityl)lumazine <=> Riboflavin + 5-Amino-6-(1-D-ribitylamino)uracil (R00066, EC 2.5.1.9). Catalysed by riboflavin synthase: ribE (MTHMO_2345).
Step 8: Riboflavin => FMN. ATP + Riboflavin <=> ADP + FMN (R00549, EC 2.7.1.26). Catalysed by riboflavin kinase / FMN adenylyltransferase: ribF (MTHMO_0193).
Step 9: FMN => FAD. ATP + FMN <=> Diphosphate + FAD (R00161, EC 2.7.7.2). Catalysed by riboflavin kinase / FMN adenylyltransferase: ribF.

Further reactions
* Dimethylallyl phosphate + Reduced FMN => Prenylated FMNH2. Dimethylallyl phosphate + Reduced FMN <=> Prenylated FMNH2 + Orthophosphate (R11225, EC 2.5.1.129). Catalysed by flavin prenyltransferase: ubiX (MTHMO_2008).
